Organism: Homo sapiens

Predicted complexes listed under this subunit:
- [this subunit], ENTHD1 [hu.MAP3]
- [this subunit], ENTHD1, LRRC45 [hu.MAP3]

Subunit: PLEKHH2